One subsystem of Gut microbiome atlas model msp_1272, a genome-scale metabolic model of unclassified Muribaculaceae (metagenomic species pangenome msp_1272): 9 reactions.
The model file names no subsystems; reactions are grouped by the subsystem or pathway that their identifiers have in BiGG, VMH, KEGG or MetaCyc, so a group may be only a fragment of its pathway.

1. N6-Acetyl-LL-2,6-diaminoheptanedioate amidohydrolase, EC 3.5.1.47
   H2O + N-acetyl-LL-2,6-diaminopimelate → Acetate + LL-2,6-Diaminopimelate  (cytosol)

2. LL-2,6-Diaminoheptanedioate 2-epimerase, EC 5.1.1.7
   LL-2,6-Diaminopimelate ⇌ meso-2,6-Diaminopimelate  (cytosol)

3. meso-2,6-diaminoheptanedioate:NADP+ oxidoreductase (deaminating), EC 1.4.1.16
   H2O + NADP + meso-2,6-Diaminopimelate ⇌ NADPH + NH3 + H+ + L-2-Amino-6-oxopimelate  (cytosol)

4. UDP-N-acetylmuramoyl-L-alanyl-D-glutamate:meso-2,6-, EC 6.3.2.13
   ATP + meso-2,6-Diaminopimelate + UDP-N-acetylmuramoyl-L-alanyl-D-glutamate → ADP + Phosphate + H+ + UDP-N-acetylmuramoyl-L-alanyl-D-gamma-glutamyl-meso-2-6-diaminopimelate  (cytosol)

5. UDP-N-acetylmuramoyl-L-alanyl-D-glutamyl-meso-2,6-, EC 6.3.2.10, 6.3.2.15
   ATP + Ala-Ala + UDP-N-acetylmuramoyl-L-alanyl-D-gamma-glutamyl-meso-2-6-diaminopimelate → ADP + Phosphate + H+ + UDP-N-acetylmuramoyl-L-alanyl-D-glutamyl-6-carboxy-L-lysyl-D-alanyl- D-alanine  (cytosol)

6. LL-2,6-diaminoheptanedioate:2-oxoglutarate aminotransferase, EC 2.6.1.83
   2-Oxoglutarate + LL-2,6-Diaminopimelate → H2O + L-Glutamate + H+ + tetrahydrodipicolinate  (cytosol)

7. Acetyl-L,L-diaminopimelate aminotransferase, EC 2.6.1.-
   2-Oxoglutarate + N-acetyl-LL-2,6-diaminopimelate ⇌ L-Glutamate + L-2-Acetamido-6-oxopimelate  (cytosol)

8. Acetyl-CoA:L-2,3,4,5-tetrahydrodipicolinate N2-acetyltransferase, EC 2.3.1.89
   H2O + Acetyl-CoA + tetrahydrodipicolinate ⇌ CoA + L-2-Acetamido-6-oxopimelate  (cytosol)

9. 2,3,4,5-Tetrahydrodipicolinate:NADP+ oxidoreductase, EC 1.3.1.26
   NADP + tetrahydrodipicolinate ⇌ NADPH + H+ + Dihydrodipicolinate  (cytosol)

Subsystem: Lysine biosynthesis